One subsystem of EMBL GEMs Acetobacter persici TMW2 1084, a genome-scale metabolic model of Acetobacter persici TMW2 1084: 23 reactions and 22 genes.
The model file names no subsystems; reactions are grouped by the subsystem or pathway that their identifiers have in BiGG, VMH, KEGG or MetaCyc, so a group may be only a fragment of its pathway.

reaction | equation | compartment | EC | gene rule | PMID
Adenylosuccinate synthase | L-Aspartate + GTP + IMP -> N6-(1,2-Dicarboxyethyl)-AMP + GDP + 2 H+ + Phosphate | cytosol | 6.3.4.4 | JK199_RS09640 [WP_077930499_1] or WP_077931909.1 | -
Adenylsuccinate lyase | N6-(1,2-Dicarboxyethyl)-AMP <-> AMP + Fumarate | cytosol | 4.3.2.2 | WP_077929943.1 | -
Adenylosuccinate lyase | (S)-2-[5-Amino-1-(5-phospho-D-ribosyl)imidazole-4-carboxamido]succinate <-> 5-Amino-1-(5-Phospho-D-ribosyl)imidazole-4-carboxamide + Fumarate | cytosol | 4.3.2.2 | WP_077929943.1 | -
Phosphoribosylaminoimidazolecarboxamide formyltransferase | 10-Formyltetrahydrofolate + 5-Amino-1-(5-Phospho-D-ribosyl)imidazole-4-carboxamide <-> 5-Formamido-1-(5-phospho-D-ribosyl)imidazole-4-carboxamide + 5,6,7,8-Tetrahydrofolate | cytosol | 2.1.2.3 | WP_077930513.1 | -
IMP cyclohydrolase | H2O + IMP <-> 5-Formamido-1-(5-phospho-D-ribosyl)imidazole-4-carboxamide | cytosol | 3.5.4.10 | WP_077930513.1 | -
Phosphoribosylglycinamide formyltransferase | 10-Formyltetrahydrofolate + N1-(5-Phospho-D-ribosyl)glycinamide <-> N2-Formyl-N1-(5-phospho-D-ribosyl)glycinamide + H+ + 5,6,7,8-Tetrahydrofolate | cytosol | 2.1.2.2 | WP_025827022.1 | -
Phosphoribosylformylglycinamidine synthase | ATP + N2-Formyl-N1-(5-phospho-D-ribosyl)glycinamide + L-Glutamine + H2O -> ADP + 2-(Formamido)-N1-(5-phospho-D-ribosyl)acetamidine + L-Glutamate + H+ + Phosphate | cytosol | 6.3.5.3 | WP_077929946.1 or WP_077929947.1 or (WP_077929946.1 and WP_077929947.1) | -
Phosphoribosylaminoimidazole synthase | ATP + 2-(Formamido)-N1-(5-phospho-D-ribosyl)acetamidine -> ADP + 5-amino-1-(5-phospho-D-ribosyl)imidazole + 2 H+ + Phosphate | cytosol | 6.3.3.1 | WP_077930167.1 | -
Phosphoribosylaminoimidazole carboxylase | 5-amino-1-(5-phospho-D-ribosyl)imidazole + ATP + Bicarbonate -> 5-phosphoribosyl-5-carboxyaminoimidazole + ADP + H+ + Phosphate | cytosol | 6.3.4.18 | WP_077930048.1 | -
Phosphoribosylaminoimidazole carboxylase (mutase rxn) | 5-amino-1-(5-phospho-D-ribosyl)imidazole-4-carboxylate <-> 5-phosphoribosyl-5-carboxyaminoimidazole | cytosol | 5.4.99.18 | WP_077930047.1 | -
Aspartate carbamoyltransferase | L-Aspartate + Carbamoyl phosphate -> N-Carbamoyl-L-aspartate + H+ + Phosphate | cytosol | 2.1.3.2 | - | -
Dihydroorotase | (S)-Dihydroorotate + H2O <-> N-Carbamoyl-L-aspartate + H+ | cytosol | 3.5.2.3 | WP_077930217.1 or JK199_RS07175 [WP_077930727_1] | -
CTP synthase (glutamine) | ATP + L-Glutamine + H2O + UTP -> ADP + CTP + L-Glutamate + 2 H+ + Phosphate | cytosol | 6.3.4.2 | WP_077929930.1 | -
Dihydoorotic acid dehydrogenase (quinone8) | (S)-Dihydroorotate + Ubiquinone-8 -> Orotate + Ubiquinol-8 | cytosol | - | - | -
Orotate phosphoribosyltransferase | Orotidine 5'-phosphate + Diphosphate <-> Orotate + 5-Phospho-alpha-D-ribose 1-diphosphate | cytosol | 2.4.2.10 | JK199_RS04920 [WP_025828154_1] | -
Glutamine phosphoribosyldiphosphate amidotransferase | L-Glutamine + H2O + 5-Phospho-alpha-D-ribose 1-diphosphate -> L-Glutamate + Diphosphate + 5-Phospho-beta-D-ribosylamine | cytosol | 2.4.2.14 | purF [WP_077930905_1] | -
Phosphoribosylglycinamide synthase | ATP + Glycine + 5-Phospho-beta-D-ribosylamine <-> ADP + N1-(5-Phospho-D-ribosyl)glycinamide + H+ + Phosphate | cytosol | 6.3.4.13 | WP_077930167.1 or WP_077930771.1 | -
IMP dehydrogenase | H2O + IMP + NAD+ -> H+ + NADH + Xanthosine 5'-phosphate | cytosol | 1.1.1.205 | guaB [WP_077929898_1] or WP_077930670.1 | -
GMP synthase | ATP + Ammonium + Xanthosine 5'-phosphate -> AMP + GMP + 2 H+ + Diphosphate | cytosol | 6.3.5.2 | guaA [WP_077931007_1] | -
Guanylate kinase  GMPdATP | DATP + GMP <-> DADP + GDP | cytosol | 2.7.4.8 | WP_077932003.1 | -
GMP synthase | ATP + L-Glutamine + H2O + Xanthosine 5'-phosphate -> AMP + L-Glutamate + GMP + 2 H+ + Diphosphate | cytosol | 6.3.5.2 | guaA [WP_077931007_1] | -
Orotidine-5'-phosphate decarboxylase | H+ + Orotidine 5'-phosphate -> CO2 + UMP | cytosol | 4.1.1.23 | WP_077930385.1 | -
Phosphoribosylaminoimidazolesuccinocarboxamide synthase | 5-amino-1-(5-phospho-D-ribosyl)imidazole-4-carboxylate + L-Aspartate + ATP -> (S)-2-[5-Amino-1-(5-phospho-D-ribosyl)imidazole-4-carboxamido]succinate + ADP + H+ + Phosphate | cytosol | 6.3.2.6 | purC [WP_025825081_1] | -

Genes: WP_077929943.1, JK199_RS09640, WP_077931909.1, WP_077930513.1, WP_077930048.1, WP_077930047.1, WP_077929930.1, WP_077930217.1, JK199_RS07175, WP_025827022.1, WP_077932003.1, purF, guaA, guaB, WP_077930670.1, WP_077930385.1, JK199_RS04920, WP_077930167.1, WP_077930771.1, purC, WP_077929946.1, WP_077929947.1

Subsystem: Purine and Pyrimidine Biosynthesis